AGORA2 Blautia luti ERR1022471: Nucleotide salvage pathway
Organism: Blautia luti ERR1022471
4 reactions and 3 genes.

- Adenine + 5-Phospho-alpha-D-ribose 1-diphosphate → AMP + Diphosphate in the cytosol. Adenine Phosphoribosyltransferase (EC 2.4.2.7, 2.4.2.8), encoded by ERR1022471.contigs.RAST.CDS.1521.
- Guanine + 5-Phospho-alpha-D-ribose 1-diphosphate → GMP + Diphosphate in the cytosol. Guanine Phosphoribosyltransferase (EC 2.4.2.22, 2.4.2.7, 2.4.2.8), encoded by ERR1022471.contigs.RAST.CDS.709.
- Hypoxanthine + 5-Phospho-alpha-D-ribose 1-diphosphate → IMP + Diphosphate in the cytosol. Hypoxanthine Phosphoribosyltransferase (Hypoxanthine) (EC 2.4.2.8), encoded by ERR1022471.contigs.RAST.CDS.709.
- 5-Phospho-alpha-D-ribose 1-diphosphate + uracil → Diphosphate + UMP in the cytosol. uracil phosphoribosyltransferase (EC 2.4.2.9), encoded by ERR1022471.contigs.RAST.CDS.3962 and unknown gene.